Pathway: Other types of O-glycan biosynthesis - Cryptococcus tetragattii
KEGG pathway cteg00514
Organism: Cryptococcus tetragattii (Eukaryotes > Fungi > Basidiomycetes > Tremellomycetes)
Derived from the reference map by orthology, which does not show that the pathway is active here.
Class: Metabolism > Glycan biosynthesis and metabolism

O-linked glycosylation is the attachment of monosaccharides to the hydroxyl groups of amino acids, mostly serine and threonine, and is found in eukaryotes, archaea and bacteria. O-glycans exhibit diverse types of modifications where the innermost monosaccharide is N-acetylgalactosamine (map00512), mannose in mammals (map00515), and others (this map) including N-acetylglucosamine, fucose, glucose, galactose, mannose in yeast and arabinose in plants.

Reactions
  Dolichyl phosphate D-mannose + [Protein]-L-serine <=> Dolichyl phosphate + G13027 (R07620, EC 2.4.1.109). Catalysed by dolichyl-phosphate-mannose-protein mannosyltransferase: I308_100310 (91987168), I308_105378 (91992233), I308_105543 (91992398).
  GDP-D-mannose + G13027 <=> GDP + G10737 (R09300, EC 2.4.1.-). Catalysed by alpha 1,2-mannosyltransferase: I308_101380 (91988238).
  GDP-D-mannose + G10737 <=> GDP + G10842 (R09301, EC 2.4.1.-). Catalysed by alpha 1,2-mannosyltransferase: I308_101380.
